MapMan bin: Phytohormone action > auxin > transport
Species: Solanum tuberosum
Database: MapMan bin assignment (PLAZA 5.0)
Identifier: 11.2.4
Parent bin: Phytohormone action > auxin
Child terms with annotated genes: Phytohormone action > auxin > transport > polar auxin transport (14); Phytohormone action > auxin > transport > auxin efflux transporter (PILS) (8); Phytohormone action > auxin > transport > auxin efflux transporter (ABCB19) (1)

Phytohormone action > auxin > transport > polar auxin transport (14):
- LOC102579163 (auxin efflux carrier component 3-like)
- LOC102583064 (auxin efflux carrier component 2)
- LOC102583370 (auxin efflux carrier component 7)
- LOC102585800 (putative auxin efflux carrier component 8)
- LOC102588079 (probable auxin efflux carrier component 1b)
- LOC102591513 (auxin efflux carrier component 1-like)
- LOC102596833 (probable auxin efflux carrier component 1c)
- LOC102598471 (protein kinase PINOID 2)
- LOC102604622 (putative auxin efflux carrier component 8)
- PGSC0003DMG400001412
- PGSC0003DMG400006744
- PGSC0003DMG400010532
- PGSC0003DMG400030755
- PGSC0003DMG401001381

Phytohormone action > auxin > transport > auxin efflux transporter (PILS) (8):
LOC102586886 LOC102601683 LOC102601189 PGSC0003DMG400029398 LOC102598585 PGSC0003DMG400013649 LOC102596004 LOC102589089

Phytohormone action > auxin > transport > auxin efflux transporter (ABCB19) (1):
- LOC102587959 (ABC transporter B family member 19)
